Lipoprotein biosynthesis (diacylglyceryl transfer) in Dissulfurirhabdus thermomarina

Class: Protein modification. Proteins placed by automatic annotation (unreviewed entries).

Member: phosphatidylglycerol--prolipoprotein diacylglyceryl transferase (EC 2.5.1.145). Genes: lgt (G3N55_04960, A0A6N9TUL4)
  L-cysteinyl-[prolipoprotein] + a 1,2-diacyl-sn-glycero-3-phospho-(1'-sn-glycerol) = an S-1,2-diacyl-sn-glyceryl-L-cysteinyl-[prolipoprotein] + sn-glycerol 1-phosphate + H(+) [RHEA:56712]
